MapMan bin: Vesicle trafficking > post-Golgi trafficking > vesicle tethering > RAB-GTPase activities > C-class RAB GTPase
Species: Glycine max
Database: MapMan bin assignment (PLAZA 5.0)
Identifier: 22.3.4.1.3
Parent bin: Vesicle trafficking > post-Golgi trafficking > vesicle tethering > RAB-GTPase activities

Genes assigned to this bin (13):
- LOC100500172 (ras-related protein RABC2a)
- LOC100809867 (ras-related protein RABC2a)
- LOC100499773 (uncharacterized LOC100499773)
- LOC100807498 (ras-related protein RABC2a)
- LOC100787603 (ras-related protein RABC1-like)
- LOC100799887 (putative ras-related protein RABC2a)
- LOC100527726 (ras-related protein RABC2a-like protein)
- LOC100818801 (ras-related protein RABC2a)
- LOC100794330 (ras-related protein RABC1-like)
- LOC100814725 (ras-related protein RABC1)
- LOC100526880 (uncharacterized LOC100526880)
- LOC121173094 (ras-related protein RABC1)
- LOC100779729 (ras-related protein RABC1)
